Proline degradation in Desulfomonile tiedjei DSM 6799

Genome GCF_000266945.1 (Thermodesulfobacteriota); 2 of 2 orthologous groups present.

- AdhE, Succinate-semialdehyde dehydrogenase (COG1012; EC 1.2.1.16): DESTI_RS02070 (WP_014808307.1, 493 aa), DESTI_RS05330 (WP_014808940.1, 488 aa), DESTI_RS06510 (WP_083846645.1, 985 aa), DESTI_RS10620 (WP_014809960.1, 488 aa), DESTI_RS26555 (WP_014813044.1, 531 aa)
  (1) succinate semialdehyde + NADP(+) + H2O = succinate + NADPH + 2 H(+). (2) succinate semialdehyde + NAD(+) + H2O = succinate + NADH + 2 H(+)
- PutA, Proline dehydrogenase (COG0506; EC 1.5.5.2): DESTI_RS06510 (WP_083846645.1, 985 aa)
  L-proline + a quinone = (S)-1-pyrroline-5-carboxylate + a quinol + H(+)
